Organism: Triticum dicoccoides
Source: MapMan bin assignment (PLAZA 5.0)

Genes assigned to this bin (3):
- TRIDC2BG064440
- TRIDC3AG007490
- TRIDC3BG009920

MapMan bin: Protein modification > phosphorylation > TKL protein kinase superfamily > protein kinase (Thaumatin)
Identifier: 18.4.1.28
Parent bin: Protein modification > phosphorylation > TKL protein kinase superfamily
